Organism: Pseudooceanicola spongiae. Proteins placed by automatic annotation (unreviewed entries).

Sub-pathway: dUMP from dCTP (dUTP route)
Step 2 of 2: dUTP diphosphatase (EC 3.6.1.23). Genes: dut (F3W81_10615, A0A7L9WN21)
  dUTP + H2O = dUMP + diphosphate + H(+) [RHEA:10248]

Pathway: dUMP biosynthesis (pyrimidine metabolism) in Pseudooceanicola spongiae.
